7,8-dihydroneopterin triphosphate biosynthesis in Rahnella contaminans

Class: Cofactor biosynthesis. Proteins placed by automatic annotation (unreviewed entries).

Sub-pathway: 7,8-dihydroneopterin triphosphate from GTP
Step 1 of 1: GTP cyclohydrolase I (EC 3.5.4.16). Genes: folE (GW579_06445, A0A6M2B0E9)
  GTP + H2O = 7,8-dihydroneopterin 3'-triphosphate + formate + H(+) [RHEA:17473]
